Siroheme biosynthesis in Streptomyces netropsis

Class: Porphyrin-containing compound metabolism. Proteins placed by automatic annotation (unreviewed entries).

Sub-pathway: sirohydrochlorin from precorrin-2
Step 1 of 1: precorrin-2 dehydrogenase (EC 1.3.1.76). Genes: FHS38_002540 (A0A7W7LAP4)
  precorrin-2 + NAD(+) = sirohydrochlorin + NADH + 2 H(+) [RHEA:15613]
